MapMan bin: RNA processing > pre-mRNA splicing > U2-type-intron-specific major spliceosome > U5 small nuclear ribonucleoprotein particle (snRNP)
Species: Quercus lobata
Database: MapMan bin assignment (PLAZA 5.0)
Identifier: 16.2.1.4
Parent bin: RNA processing > pre-mRNA splicing > U2-type-intron-specific major spliceosome
Child terms with annotated genes: RNA processing > pre-mRNA splicing > U2-type-intron-specific major spliceosome > U5 small nuclear ribonucleoprotein particle (snRNP) > protein factor (U5-15kDa/YLS8) (1); RNA processing > pre-mRNA splicing > U2-type-intron-specific major spliceosome > U5 small nuclear ribonucleoprotein particle (snRNP) > protein factor (SNU114/U5-116kDa) (2); RNA processing > pre-mRNA splicing > U2-type-intron-specific major spliceosome > U5 small nuclear ribonucleoprotein particle (snRNP) > protein factor (snRNP40/U5-40kDa) (2); RNA processing > pre-mRNA splicing > U2-type-intron-specific major spliceosome > U5 small nuclear ribonucleoprotein particle (snRNP) > protein factor (PRPF8/SUS2) (1); RNA processing > pre-mRNA splicing > U2-type-intron-specific major spliceosome > U5 small nuclear ribonucleoprotein particle (snRNP) > protein factor (PRPF6/PRP1/STA1) (2)

RNA processing > pre-mRNA splicing > U2-type-intron-specific major spliceosome > U5 small nuclear ribonucleoprotein particle (snRNP) > protein factor (U5-15kDa/YLS8) (1):
YLS8

RNA processing > pre-mRNA splicing > U2-type-intron-specific major spliceosome > U5 small nuclear ribonucleoprotein particle (snRNP) > protein factor (SNU114/U5-116kDa) (2):
LOC115975501 LOC115977162

RNA processing > pre-mRNA splicing > U2-type-intron-specific major spliceosome > U5 small nuclear ribonucleoprotein particle (snRNP) > protein factor (snRNP40/U5-40kDa) (2):
LOC115964055, QL10p056998

RNA processing > pre-mRNA splicing > U2-type-intron-specific major spliceosome > U5 small nuclear ribonucleoprotein particle (snRNP) > protein factor (PRPF8/SUS2) (1):
QL05p031390

RNA processing > pre-mRNA splicing > U2-type-intron-specific major spliceosome > U5 small nuclear ribonucleoprotein particle (snRNP) > protein factor (PRPF6/PRP1/STA1) (2):
EMB2770, QL05p081739
